Carbohydrates and related molecules in Mycobacterium arosiense ATCC BAA 1401 DSM 45069
Subsystem of EMBL GEMs Mycobacterium arosiense ATCC BAA 1401 DSM 45069, a genome-scale metabolic model of Mycobacterium arosiense ATCC BAA 1401 DSM 45069. It holds 8 reactions and 5 genes.
The model file names no subsystems; reactions are grouped by the subsystem or pathway that their identifiers have in BiGG, VMH, KEGG or MetaCyc, so a group may be only a fragment of its pathway.

- H2O + NAD+ + Propanal → 2 H+ + NADH + Propionate (n-C3:0) in the cytosol. Aldehyde dehydrogenase  propanal  NAD, encoded by WP_083067282.1.
- H2O + NAD+ + Aminoacetaldehyde → Glycine + H+ + NADH in the cytosol. Aldehyde dehydrogenase  aminoacetaldehyde  NAD, encoded by WP_083067282.1.
- H2O + NAD+ + Hexanal → 2 H+ + Hexanoate (n-C6:0) + NADH in the cytosol. Aldehyde dehydrogenase  hexanal  NAD (EC 1.2.1.3, 1.2.1.36, 1.2.1.48), encoded by WP_083067282.1.
- L-Arabinose + H+ + NADPH ⇌ NADP+ + L Arabinitol in the cytosol. Arabinose reductase (EC 1.1.1.2, 1.1.1.21), encoded by WP_083067002.1.
- 2 Glyoxylate + H+ → CO2 + 2 Hydroxy 3 oxopropanoate in the cytosol. Glyoxalate carboligase (EC 4.1.1.47), encoded by WP_083063479.1.
- (R)-Glycerate + NAD+ ⇌ H+ + NADH + 2 Hydroxy 3 oxopropanoate in the cytosol. 2 hydroxy 3 oxopropionate reductase  NAD (EC 1.1.1, 1.1.1.60), encoded by WP_083063259.1.
- 2-Methylcitrate ⇌ Methylisocitrate in the cytosol. Methyl cis aconitase, encoded by WP_083066941.1.
- Beta D glucose 6 phosphate ⇌ Beta D Glucose 1 phosphate in the cytosol. B phosphoglucomutase (EC 5.4.2.6), no gene assigned.

Genes: WP_083067282.1, WP_083067002.1, WP_083063479.1, WP_083063259.1, WP_083066941.1